A KEGG organism pathway
Organism: Entomomonas asaccharolytica (Prokaryotes > Bacteria > other Gammaproteobacteria > Entomomonas)
Projected from a reference pathway through KEGG orthologs, so not all of it need apply to this organism.

Genes:
rpoD (JHT90_08375): RNA polymerase sigma factor RpoD [K03086]
JHT90_12845: RNA polymerase factor sigma-54 [K03092]

This pathway is Flagellar assembly - Entomomonas asaccharolytica.
KEGG pathway eaz02040
Class: Cellular Processes > Cell motility
